Protein lipoylation via endogenous pathway in Fusarium anthophilum

Class: Protein modification. Proteins placed by automatic annotation (unreviewed entries).

Sub-pathway: protein N(6)-(lipoyl)lysine from octanoyl-[acyl-carrier-protein]
Step 2 of 2: lipoyl synthase (EC 2.8.1.8). Genes: FANTH_12533 (A0A8H5DS25)
  [[Fe-S] cluster scaffold protein carrying a second [4Fe-4S](2+) cluster] + N(6)-octanoyl-L-lysyl-[protein] + 2 oxidized [2Fe-2S]-[ferredoxin] + 2 S-adenosyl-L-methionine + 4 H(+) = [[Fe-S] cluster scaffold protein] + N(6)-[(R)-dihydrolipoyl]-L-lysyl-[protein] + 4 Fe(3+) + 2 hydrogen sulfide + 2 5'-deoxyadenosine + 2 L-methionine + 2 reduced [2Fe-2S]-[ferredoxin] [RHEA:16585]
